Glycerol degradation via glycerol kinase pathway in Barnesiella viscericola DSM 18177

Class: Polyol metabolism. Proteins placed by automatic annotation (unreviewed entries).

Sub-pathway: glycerone phosphate from sn-glycerol 3-phosphate (anaerobic route)
Step 1 of 1: glycerol-3-phosphate dehydrogenase (EC 1.1.5.3). Genes: glpA (BARVI_09310, W0EUZ2)
  a quinone + sn-glycerol 3-phosphate = dihydroxyacetone phosphate + a quinol [RHEA:18977]
